Pathway: Methane metabolism - Fundicoccus culcitae
KEGG pathway fct00680
Organism: Fundicoccus culcitae (Prokaryotes > Bacteria > Bacilli > Fundicoccus)
The steps and any description are KEGG's general ones. This genome's genes are matched to them by orthology.
Class: Metabolism > Energy metabolism

## Serine biosynthesis, glycerate-3P => serine (module M00020, partly present)
1. 3-Phospho-D-glycerate => 3-Phosphonooxypyruvate. 3-Phospho-D-glycerate + NAD+ <=> 3-Phosphonooxypyruvate + NADH + H+ (R01513, EC 1.1.1.95). Catalysed by D-3-phosphoglycerate dehydrogenase / 2-oxoglutarate reductase: NRE15_12715.
2. 3-Phosphonooxypyruvate => O-Phospho-L-serine. O-Phospho-L-serine + 2-Oxoglutarate <=> 3-Phosphonooxypyruvate + L-Glutamate (R04173, EC 2.6.1.52). Catalysed by phosphoserine aminotransferase: serC (NRE15_12710).
3. O-Phospho-L-serine => L-Serine. Reaction R00582. No gene is listed for this step.

## Further reactions
  Glycine => L-Serine. 5,10-Methylenetetrahydrofolate + Glycine + H2O <=> Tetrahydrofolate + L-Serine (R00945, EC 2.1.2.1). Catalysed by glycine hydroxymethyltransferase: NRE15_11790, NRE15_14025.
  2-Phospho-D-glycerate <=> Phosphoenolpyruvate. 2-Phospho-D-glycerate <=> Phosphoenolpyruvate + H2O (R00658, EC 4.2.1.11). Catalysed by enolase 1/2/3: eno (NRE15_00645).
  Acetate <=> Acetyl phosphate. ATP + Acetate <=> ADP + Acetyl phosphate (R00315, EC 2.7.2.1). Catalysed by acetate kinase: NRE15_00675.
  Acetyl phosphate <=> Acetyl-CoA. Acetyl-CoA + Orthophosphate <=> CoA + Acetyl phosphate (R00230, EC 2.3.1.8). Catalysed by phosphate acetyltransferase: pta (NRE15_07720).
  D-Fructose 1,6-bisphosphate => D-Fructose 6-phosphate. D-Fructose 1,6-bisphosphate + H2O <=> D-Fructose 6-phosphate + Orthophosphate (R00762, EC 3.1.3.11). Catalysed by fructose-1,6-bisphosphatase III: NRE15_08880.
  D-Fructose 6-phosphate => D-Fructose 1,6-bisphosphate. ATP + D-Fructose 6-phosphate <=> ADP + D-Fructose 1,6-bisphosphate (R00756, EC 2.7.1.11). Catalysed by 6-phosphofructokinase 1: pfkA (NRE15_02580).
  L-Serine => 5,10-Methylenetetrahydromethanopterin. L-Serine + 5,6,7,8-Tetrahydromethanopterin <=> 5,10-Methylenetetrahydromethanopterin + Glycine + H2O (R09099, EC 2.1.2.1). Catalysed by glycine hydroxymethyltransferase: NRE15_11790, NRE15_14025.
  2-Phospho-D-glycerate <=> 3-Phospho-D-glycerate (R01518, EC 5.4.2.12). Catalysed by 2,3-bisphosphoglycerate-independent phosphoglycerate mutase: gpmI (NRE15_00640).
  Pyruvate => Phosphoenolpyruvate. ATP + Pyruvate + H2O <=> AMP + Phosphoenolpyruvate + Orthophosphate (R00199, EC 2.7.9.2). Catalysed by pyruvate, water dikinase: NRE15_03095, NRE15_03115.
